Pentose phosphate pathway - Methanothermococcus jasoni
KEGG pathway meax00030
Organism: Methanothermococcus jasoni (Prokaryotes > Archaea > Methanobacteriota > Methanothermococcus)
Projected from a reference pathway through KEGG orthologs, so not all of it need apply to this organism.
Only part of this genome's gene assignments is listed here.
Class: Metabolism > Carbohydrate metabolism

The pentose phosphate pathway is a process of glucose turnover that produces NADPH as reducing equivalents and pentoses as essential parts of nucleotides. There are two different phases in the pathway. One is irreversible oxidative phase in which glucose-6P is converted to ribulose-5P by oxidative decarboxylation, and NADPH is generated. The other is reversible non-oxidative phase in which phosphorylated sugars are interconverted to generate xylulose-5P, ribulose-5P, and ribose-5P. Phosphoribosyl pyrophosphate (PRPP) formed from ribose-5P is an activated compound used in the biosynthesis of histidine and purine/pyrimidine nucleotides. This pathway map also shows the Entner-Doudoroff pathway where 6-P-gluconate is dehydrated and then cleaved into pyruvate and glyceraldehyde-3P.

## Reactions
- D-Ribulose 5-phosphate + Formaldehyde <=> D-arabino-Hex-3-ulose 6-phosphate (R05338, EC 4.1.2.43). Catalysed by 3-hexulose-6-phosphate synthase: Mjas_02835.
- D-Fructose 1,6-bisphosphate <=> D-Glyceraldehyde 3-phosphate. D-Fructose 1,6-bisphosphate <=> Glycerone phosphate + D-Glyceraldehyde 3-phosphate (R01068, EC 4.1.2.13). Catalysed by fructose-bisphosphate aldolase / 2-amino-3,7-dideoxy-D-threo-hept-6-ulosonate synthase: Mjas_00390.
